Organism: Candidatus Macondimonas diazotrophica. Proteins placed by automatic annotation (unreviewed entries).

Member: tRNA (guanine(46)-N(7))-methyltransferase (EC 2.1.1.33). Genes: trmB (E4680_10745, A0A4Z0F6B3)
  guanosine(46) in tRNA + S-adenosyl-L-methionine = N(7)-methylguanosine(46) in tRNA + S-adenosyl-L-homocysteine [RHEA:42708]

Pathway: N(7)-methylguanine-tRNA biosynthesis (trna modification) in Candidatus Macondimonas diazotrophica.
